# Solute transport > carrier-mediated transport > CPA superfamily > CPA-2 family > proton:potassium cation antiporter (KEA-type)

Organism: Cyanidioschyzon merolae
Source: MapMan bin assignment (Mercator4 X4, Ensembl Plants 39)

Genes assigned to this bin (2):
- CYME_CMS232C (K efflux antiporter KEA1)
- CYME_CMK288C (probable potassium transporter)

Identifier: 24.2.8.2.2
Parent bin: Solute transport > carrier-mediated transport > CPA superfamily > CPA-2 family
